Path2Models BMID000000141690: Penicillin and cephalosporin biosynthesis
Organism: Photorhabdus luminescens subsp. laumondii (strain TT01)
1 reaction and 1 gene.
The model assigns no subsystems; reactions are grouped by the KEGG pathway of their KEGG reaction, so a group may be only a fragment of its pathway. Arrows are two-way because the pipeline did not curate directions.

1. Penicillin hydrolase, EC 3.5.2.6
   H2O + penicillin <=> penicilloic acid  (intracellular)
   Genes: plu0831